superpathway of inositol phosphate compounds (part 1 of 8)

Organism: Homo sapiens
Source: HumanCyc 17.1
This pathway was predicted computationally in this organism.

Identifier: PWY-6371
Pathway class: Cyclitol Biosynthesis; Phospholipid Biosynthesis
Evidence: computational

Steps (part 1 of 8):
1. myo-inositol + a CDP-diacylglycerol => H+ + CMP + an L-1-phosphatidyl-inositol (EC 2.7.8.11; 2.7.8.11-RXN)
   enzyme: phosphatidylinositol synthase, encoded by CDIPT; activated by Mn2+, Mg2+; inhibited by Zn2+, phosphate, Ca2+, diphosphate; located in endoplasmic reticulum membrane; evidence: experimental, PMID 8110188, 9407135. Note: The mammalian CDP-diacylglycerol--inositol 3-phosphatidyltransferase catalyzes the condensation of CDP-diacylglycerol and myo-inositol to form phosphatidylinositol and CMP. It is a member of the CDP-alcohol phosphatidyl transferase class-I family, and is an integral membrane protein found on the cytoplasmic side of the endoplasmic reticulum and the Golgi apparatus which is present in all mammalian cells [PMID 9370331]. The enzyme was purified from the microsomal fraction of human placenta and characterized [PMID 8110188]. Alternative splicing of this gene results in multiple transcript variants and protein isoforms.
2. an L-1-phosphatidyl-inositol + ATP => ADP + H+ + a 1-phosphatidyl-1D-myo-inositol 4-phosphate (EC 2.7.1.67; 1-PHOSPHATIDYLINOSITOL-KINASE-RXN)
   enzyme: phosphatidylinositol 4-kinase, encoded by PI4K2B; located in endoplasmic reticulum membrane; evidence: experimental, PMID 12324459. Note: Phosphatidylinositol 4-kinases generate phosphatidylinositol 4-phosphate (PIP), the immediate precursor of important signaling and scaffolding molecules such as phosphatidylinositol 4,5-bisphosphate (PIP2), phosphatidylinositol 3,4-bisphosphate, and D-myo-inositol (1,4,5)-trisphosphate [PMID 11281854]. Two forms of mammalian phosphatidylinositol 4-kinase, named phosphatidylinositol 4 kinase alpha and phosphatidylinositol 4-kinase beta (known as type III isoforms) are present in the cytosol, Golgi, and endoplasmic reticulum, and are implicated in vesicular trafficking. Two additional forms, named phosphatidylinositol 4-kinase type 2-alpha and phosphatidylinositol 4-kinase type-2 beta, account for most of the activity in the plasma membranes [PMID 9148941] and play a role in cell signaling, cytoskeletal rearrangements, cell motility and in microbial pathogenicity [PMID 1834120]. Unlike phosphatidylinositol 4-kinase type 2-alpha, which is tightly assiciated with the membrane and primarily found in the Golgi, phosphatidylinositol 4-kinase type-2 beta is primarily cytosolic, and it associates only peripherally with plasma membranes, endoplasmic reticulum, and the Golgi. The enzyme is much less active when in the cytoplam. Microsome-bound enzyme was found to be 16 times more active than cytosolic enzyme, indicating that membrane recruitment is an important mechanism for activation. Once membrane-bound, the enzyme is as active as membrane-associated phosphatidylinositol 4-kinase type 2-alpha and has essentially identical kinetic properties [PMID 12324459]. Recruitment to membrane ruffles is promoted by platelet-derived growth factor. Overexpression of the constitutively active RacV12 induces membrane ruffling, increases enzyme translocation to the plasma membrane, and stimulates its activity [PMID 12324459].
   enzyme: phosphatidylinositol 4-kinase, encoded by PI4K2A; inhibited by adenosine; evidence: experimental, PMID 11279162. Note: Phosphatidylinositol 4-kinases generate phosphatidylinositol 4-phosphate (PIP), the immediate precursor of important signaling and scaffolding molecules such as phosphatidylinositol 4,5-bisphosphate (PIP2), phosphatidylinositol 3,4-bisphosphate, and D-myo-inositol (1,4,5)-trisphosphate [PMID 11281854]. Two forms of mammalian phosphatidylinositol 4-kinase, named phosphatidylinositol 4 kinase alpha and phosphatidylinositol 4-kinase beta (known as type III isoforms) are present in the cytosol, Golgi, and endoplasmic reticulum, and are implicated in vesicular trafficking. Two additional forms, named phosphatidylinositol 4-kinase type 2-alpha and phosphatidylinositol 4-kinase type-2 beta, account for most of the activity in the plasma membranes [PMID 9148941] and play a role in cell signaling, cytoskeletal rearrangements, cell motility and in microbial pathogenicity [PMID 1834120]. phosphatidylinositol 4-kinase type 2-alpha is tightly assiciated with the membrane and primarily found in the Golgi [PMID 11244087]. The protein was partially purified, and protein sequence data was used to identify a cDNA [PMID 11279162].
   enzyme: phosphatidylinositol 4 kinase, encoded by PI4KA; evidence: experimental, PMID 9148941. Note: Phosphatidylinositol 4-kinases generate phosphatidylinositol 4-phosphate (PIP), the immediate precursor of important signaling and scaffolding molecules such as phosphatidylinositol 4,5-bisphosphate (PIP2), phosphatidylinositol 3,4-bisphosphate, and D-myo-inositol (1,4,5)-trisphosphate [PMID 11281854]. Two forms of mammalian phosphatidylinositol 4-kinase, named phosphatidylinositol 4 kinase alpha and phosphatidylinositol 4-kinase beta (known as type III isoforms) are present in the cytosol, Golgi, and endoplasmic reticulum, and are implicated in vesicular trafficking. Two additional forms, named phosphatidylinositol 4-kinase type 2-alpha and phosphatidylinositol 4-kinase type-2 beta, account for most of the activity in the plasma membranes [PMID 9148941] and play a role in cell signaling, cytoskeletal rearrangements, cell motility and in microbial pathogenicity [PMID 1834120]. phosphatidylinositol 4 kinase alpha is mostly membrane-bound and located at the endoplasmic reticulum Neither this isoform or phosphatidylinositol 4-kinase beta accounts for the major activity detected in the lysosomes and plasma membrane fraction, which is attributed to type II enzymes [PMID 9148941]. This protein is highly homologous to the yeast STT4 enzyme. Several splice variations have been observed, vaying between 97 and 180 kDa. The 97 kDa form was overexpressed in Sf9 insect cells and was predominantly associated with the particulate fraction [PMID 9148941].
   enzyme: phosphatidylinositol 4-kinase, encoded by PI4KB; inhibited by wortmanin; evidence: experimental, PMID 9148941. Note: Phosphatidylinositol 4-kinases generate phosphatidylinositol 4-phosphate (PIP), the immediate precursor of important signaling and scaffolding molecules such as phosphatidylinositol 4,5-bisphosphate (PIP2), phosphatidylinositol 3,4-bisphosphate, and D-myo-inositol (1,4,5)-trisphosphate [PMID 11281854]. Two forms of mammalian phosphatidylinositol 4-kinase, named phosphatidylinositol 4 kinase alpha and phosphatidylinositol 4-kinase beta (known as type III isoforms) are present in the cytosol, Golgi, and endoplasmic reticulum, and are implicated in vesicular trafficking. Two additional forms, named phosphatidylinositol 4-kinase type 2-alpha and phosphatidylinositol 4-kinase type-2 beta, account for most of the activity in the plasma membranes [PMID 9148941] and play a role in cell signaling, cytoskeletal rearrangements, cell motility and in microbial pathogenicity [PMID 1834120]. phosphatidylinositol 4-kinase beta is found mostly in the cytosol and is also present in the Golgi region. The messenger RNA was ubiquitously expressed in various tissues, while relatively higher expression was observed in heart, skeletal muscle and testis [PMID 9405938]. Neither this isoform nor phosphatidylinositol 4 kinase alpha accounts for the major activity detected in the lysosomes and plasma membrane fraction, which is attributed to type II enzymes [PMID 9148941]. This protein is highly homologous to the yeast PIK1 enzyme [PMID 9405935]. It is sensitive to wortmannin. The gene has been cloned and expressed in E. coli cells as a 120 kDa GST-fusion. The overexpressed protein was found predominantly in the soluble fraction [PMID 9148941]. It was suggested that this isoform plays a role in the endocytosis of muscarinic cholinergic receptors (mAChRs) [PMID 9584208].
   enzyme: phosphatidylinositol 4-kinase, catalytic, alpha polypeptide isoform 1, gene not recorded; located in Golgi-associated vesicle
3. a 1-phosphatidyl-1D-myo-inositol 4-phosphate + ATP => ADP + a 1-phosphatidyl-1D-myo-inositol 4,5-bisphosphate + H+ (EC 2.7.1.68; 2.7.1.68-RXN)
   enzyme: phosphatidylinositol 4 phosphate 5 kinase, encoded by PIP5K1C; activated by a 2,3,4-saturated L-phosphatidate (allosteric); evidence: experimental, PMID 9535851. Note: Phosphatidylinositol-4-phosphate 5-kinases (PIP5K) synthesize phosphatidylinositol-4,5-bisphosphate, a key precursor in phosphoinositide signaling that also regulates some proteins (including phospholipase D and many actin-binding proteins) and cellular processes directly [PMID 8063770, 8010739]. Multiple PIP5K isoforms have been purified and biochemically characterized [PMID 8869744]. The best characterized isoforms are erythroid enzymes. PIP5K enzymes used to be classified as type I (PIP5KI, 68-kDa) and type II (PIP5KII, 53-kDa). However, later work proved that the type II enzyme is actually a phosphatidylinositol-5-phosphate 4-kinase [PMID 9367159]. The PIP5K family comprises three isoforms: α, β and γ (encoded by the (HS07047, HS02982 and HS02710 genes), including three splice variants of the γ isoform (γ87, γ90 and γ93). It is assumed that each PIP5K isozyme or splicing variant is activated in a tempo-spatially different manner [PMID 17827707]. In HeLa cells, PIP5K-Iγ87 was identified as the source for PLCγ-mediated IP3 production [PMID 15611330]. In mast cells, the β- and γ-isoforms of type I PIP5K were shown to regulate distinct stages of Ca2+ signaling [PMID 19549683]. The HS02710 gene, encoding the γ isoform, was the last to be cloned [PMID 9535851]. The gene was cloned into adenovirus and expressed in COS7 cells. The amino acid sequence of the central portion of this isoform shows approximately 80% identity with those of the α and β isoforms. Three different splice forms have been reported [PMID 9535851, 14741049] The γ isoform is the most markedly stimulated by phosphatidic acid from all isoforms [PMID 9535851]. This form was shown to target and regulates focal adhesions [PMID 12422220, 12422219]. The tissue distribution of the γisoform differed from those of the the other isoforms, being restricted to the brain, lung, and kidneys [PMID 9535851].
   enzyme: phosphatidylinositol-4-phosphate 5-kinase, encoded by PIP5K1B; activated by a 2,3,4-saturated L-phosphatidate; evidence: experimental, PMID 9535851. Note: Phosphatidylinositol-4-phosphate 5-kinases (PIP5K) synthesize phosphatidylinositol-4,5-bisphosphate, a key precursor in phosphoinositide signaling that also regulates some proteins (including phospholipase D and many actin-binding proteins) and cellular processes directly [PMID 8063770, 8010739]. Multiple PIP5K isoforms have been purified and biochemically characterized [PMID 8869744]. The best characterized isoforms are erythroid enzymes. PIP5K enzymes used to be classified as type I (PIP5KI, 68-kDa) and type II (PIP5KII, 53-kDa). However, later work proved that the type II enzyme is actually a phosphatidylinositol-5-phosphate 4-kinase [PMID 9367159]. The PIP5K family comprises three isoforms: α, β and γ (encoded by the (HS07047, HS02982 and HS02710 genes), including three splice variants of the γ isoform (γ87, γ90 and γ93). It is assumed that each PIP5K isozyme or splicing variant is activated in a tempo-spatially different manner [PMID 17827707]. In HeLa cells, PIP5K-Iγ87 was identified as the source for PLCγ-mediated IP3 production [PMID 15611330]. In mast cells, the β- and γ-isoforms of type I PIP5K were shown to regulate distinct stages of Ca2+ signaling [PMID 19549683]. Partial cDNAs obtained for the PIP5KIβ isoform established that it is encoded by the HS02982 gene (then known as STM7) [PMID 8955136]. The gene is subject to alternative splicing and developmental control [PMID 8841185, 9177790]. Mutations in the gene have been linked to the Friedreich's ataxia disease [PMID 7581382, 8841185]. The gene was cloned and expressed in COS7 cells. Among all three isoforms the β isoform has the greatest V max value for the kinase activity [PMID 9535851].
   enzyme: phosphatidylinositol 4 phosphate 5 kinase, gene not recorded
   enzyme: phosphatidylinositol 4-kinase, catalytic, alpha polypeptide isoform 1, gene not recorded; located in Golgi-associated vesicle
   enzyme: Phosphatidylinositol-4-phosphate 5-kinase-like protein 1, encoded by PIP5KL1
   enzyme: phosphatidylinositol-4-phosphate 5-kinase, encoded by PIP5K1A; activated by heparin, a 1,2-diacyl-sn-glycerol-3-phosphate, spermine; evidence: experimental, PMID 2170402. Note: Phosphatidylinositol-4-phosphate 5-kinases (PIP5K) synthesize phosphatidylinositol-4,5-bisphosphate, a key precursor in phosphoinositide signaling that also regulates some proteins (including phospholipase D and many actin-binding proteins) and cellular processes directly [PMID 8063770, 8010739]. Multiple PIP5K isoforms have been purified and biochemically characterized [PMID 8869744]. The best characterized isoforms are erythroid enzymes. PIP5K enzymes used to be classified as type I (PIP5KI, 68-kDa) and type II (PIP5KII, 53-kDa). However, later work proved that the type II enzyme is actually a phosphatidylinositol-5-phosphate 4-kinase [PMID 9367159]. The PIP5K family comprises three isoforms: α, β and γ (encoded by the (HS07047, HS02982 and HS02710 genes), including three splice variants of the γ isoform (γ87, γ90 and γ93). It is assumed that each PIP5K isozyme or splicing variant is activated in a tempo-spatially different manner [PMID 17827707]. In HeLa cells, PIP5K-Iγ87 was identified as the source for PLCγ-mediated IP3 production [PMID 15611330]. In mast cells, the β- and γ-isoforms of type I PIP5K were shown to regulate distinct stages of Ca2+ signaling [PMID 19549683]. PIP5KI has been purified from human and bovine erythrocyte membranes [PMID 2170402, 8157686]. The enzyme is stimulated by phosphatidate [PMID 815686]. A cDNA encoding PIP5KIα has been isolated from human brain and expressed in bacteria, and the recombinant protein was active [PMID 8955136]. The HS07047 gene has been located on chromosome 1 [PMID 10828584].
   enzyme: Phosphatidylinositol-5-phosphate 4-kinase type-2 beta, encoded by PIP4K2B; located in cytoplasm
4. H2O + a 1-phosphatidyl-1D-myo-inositol 4,5-bisphosphate => a 1-phosphatidyl-1D-myo-inositol 5-phosphate + phosphate (EC 3.1.3.78; RXN-9779)
   enzyme: Transmembrane protein 55A, encoded by PIP4P2; located in late endosome membrane. Note: type I phosphatidylinositol 4,5-bisphosphate 4-phosphatase and type II phosphatidylinositol 4,5-bisphosphate 4-phosphatase (HS15363 and HS14553) catalyze the hydrolysis of a 1-phosphatidyl-1D-myo-inositol 4,5-bisphosphate to phosphatidylinositol-5-phosphate. Both enzymes are ubiquitously expressed and localize to late endosomal/lysosomal membranes in epithelial cells [PMID 16365287]. The gene was were cloned by PCR from a cDNA, and used to prepare a FLAG–peptide fusion construct. The construct wasexpressed in Sf9 cells, and the protein was purified. Overexpression of the enzyme in HeLa cells resulted in a significant decrease in total cellular a 1-phosphatidyl-1D-myo-inositol 4,5-bisphosphate levels, and in an increased EGF-receptor degradation upon EGF stimulation [16365287]|.
   enzyme: Transmembrane protein 55B, encoded by PIP4P1; located in late endosome membrane. Note: type I phosphatidylinositol 4,5-bisphosphate 4-phosphatase and type II phosphatidylinositol 4,5-bisphosphate 4-phosphatase (HS15363 and HS14553) catalyze the hydrolysis of a 1-phosphatidyl-1D-myo-inositol 4,5-bisphosphate to phosphatidylinositol-5-phosphate. Both enzymes are ubiquitously expressed and localize to late endosomal/lysosomal membranes in epithelial cells [PMID 16365287]. The HS15363 gene was were cloned by PCR from a cDNA, and used to prepare a FLAG–peptide fusion construct. The construct wasexpressed in Sf9 cells, and the protein was purified. Overexpression of the enzyme in HeLa cells resulted in a significant decrease in total cellular a 1-phosphatidyl-1D-myo-inositol 4,5-bisphosphate levels, and in an increased EGF-receptor degradation upon EGF stimulation [16365287]|.
   enzyme: phosphatidylinositol 4,5-bisphosphate 4-phosphatase, encoded by PIP4P2; located in late endosome membrane; evidence: experimental, PMID 16365287. Note: type I phosphatidylinositol 4,5-bisphosphate 4-phosphatase and type II phosphatidylinositol 4,5-bisphosphate 4-phosphatase (HS15363 and HS14553) catalyze the hydrolysis of a 1-phosphatidyl-1D-myo-inositol 4,5-bisphosphate to phosphatidylinositol-5-phosphate. Both enzymes are ubiquitously expressed and localize to late endosomal/lysosomal membranes in epithelial cells [PMID 16365287]. The gene was were cloned by PCR from a cDNA, and used to prepare a FLAG–peptide fusion construct. The construct wasexpressed in Sf9 cells, and the protein was purified. Overexpression of the enzyme in HeLa cells resulted in a significant decrease in total cellular a 1-phosphatidyl-1D-myo-inositol 4,5-bisphosphate levels, and in an increased EGF-receptor degradation upon EGF stimulation [16365287]|.
   enzyme: phosphatidylinositol 4,5-bisphosphate 4-phosphatase, encoded by PIP4P1; located in late endosome membrane; evidence: experimental, PMID 16365287. Note: type I phosphatidylinositol 4,5-bisphosphate 4-phosphatase and type II phosphatidylinositol 4,5-bisphosphate 4-phosphatase (HS15363 and HS14553) catalyze the hydrolysis of a 1-phosphatidyl-1D-myo-inositol 4,5-bisphosphate to phosphatidylinositol-5-phosphate. Both enzymes are ubiquitously expressed and localize to late endosomal/lysosomal membranes in epithelial cells [PMID 16365287]. The HS15363 gene was were cloned by PCR from a cDNA, and used to prepare a FLAG–peptide fusion construct. The construct wasexpressed in Sf9 cells, and the protein was purified. Overexpression of the enzyme in HeLa cells resulted in a significant decrease in total cellular a 1-phosphatidyl-1D-myo-inositol 4,5-bisphosphate levels, and in an increased EGF-receptor degradation upon EGF stimulation [16365287]|.
   follows step 9
5. an L-1-phosphatidyl-inositol + ATP => ADP + H+ + a 1-phosphatidyl-1D-myo-inositol 3-phosphate (EC 2.7.1.137; 1-PHOSPHATIDYLINOSITOL-3-KINASE-RXN)
   enzyme: Phosphatidylinositol 3-kinase catalytic subunit type 3, encoded by PIK3C3
   enzyme: Phosphatidylinositol-4,5-bisphosphate 3-kinase catalytic subunit gamma isoform, encoded by PIK3CG. Note: A cDNA encoding the phosphatidylinositol 3 kinase catalytic subunit p110γ was isolated, and the protein was expressed in Sf9 cells as a GST-fusion. The recombinant protein was purified and characterized [PMID 7624799]. The protein was clearly different from the class IA subunits, as it did not bind to p85 regulatory subunits. It was subsequently shown that p100γ is an important modulator of extracellular signals, including those elicited by E-cadherin-mediated cell-cell adhesion, which plays an important role in maintenance of the structural and functional integrity of epithelia [PMID 11756422]. In addition to its role in promoting assembly of adherens junctions, the protein is thought to play a pivotal role in the regulation of cytotoxicity in NK cells. The HS02818 gene is located in a commonly deleted segment of chromosome 7 previously identified in myeloid leukemias [PMID 11756194].
   enzyme: phosphatidylinositol 3-kinase, encoded by PIK3C3 + PIK3R4; activated by Mn2+; inhibited by wortmanin; evidence: experimental, PMID 7628435. Note: The class 3 phosphatidylinositol 3-kinase is different from the kinases in the other classes in the fact that it can only phosphorylate a 1-phosphatidyl-1D-myo-inositol. The mammalian enzyme shares extensive sequence homology with the Vps34p protein from Saccharomyces cerevisiae. The yeast enzyme was originally identified as part of the molecular complex responsible for the control of intracellular protein trafficking [PMID 1988155]. The protein is tightly associated with Vps15p, a 160 kDa protein serine/threonine kinase [PMID 8387919]. Vps15p is responsible for the membrane localization of Vps34p and activation of its lipid kinase activity. The human enzyme, like class 1 enzymes, is a heterodimer composed of one catalytic subunit and one regulatory subunit. However, unlike the class 1 enzymes it does not bind to the 85 kDa regulatory subunits, but to a 150 kDa subunit, encoded by the HS03788 gene, which is highly homologous to Vps15p [PMID 7628435]. The mammalian enzyme was initially recognized and partially purified from bovine tissues [PMID 7922325]. The human gene was subsequently cloned and expressed as a GST-fused protein in Jurkat 6 and HL60 [PMID 7628435]. The enzyme requires Mn2+, which can not be substituted by Mg2+.
   follows step 1
6. H2O + 1-phosphatidyl-1D-myo-inositol 3,5-bisphosphate => phosphate + a 1-phosphatidyl-1D-myo-inositol 3-phosphate (EC 3.1.3.-; RXN-10938)
   enzyme: phosphatidylinositol 3,5-bisphosphate 5-phosphatase, encoded by SACM1L; located in endoplasmic reticulum membrane; evidence: experimental, PMID 14527956. Note: The mammalian counterpart of the yeast SAC1 gene was initially identified in rat [PMID 10887188]. The rat enzyme is a ubiquitously expressed 65-kDa integral membrane protein of the endoplasmic reticulum. The human gene has been localized within the common eliminated region 1 (C3CER1) in 3p21.3 [PMID 11352561]. The Human cDNA was amplified from brain mRNA library and used to generate a GST fusion construct. The recombinant protein was expressed in S. pombe and purified [PMID 14527956]. The human gene was able to complement a yeast Sac1 mutant, and catalyzed in vitro the same reactions as the yeast protein. It was shown that the human protein binds in vivo to the coatomer I (COPI) complex. Mutant version of the protein, which lacked either the phosphatase function or a putative COPI interaction signal, accumulated in the Golgi apparatus [PMID 14527956].
   enzyme: Polyphosphoinositide phosphatase, encoded by FIG4
   enzyme: phosphatidylinositol 3,5-bisphosphate 5-phosphatase, encoded by FIG4; evidence: experimental, PMID 17556371
   follows step 7
7. a 1-phosphatidyl-1D-myo-inositol 3-phosphate + ATP => ADP + H+ + 1-phosphatidyl-1D-myo-inositol 3,5-bisphosphate (EC 2.7.1.150; 2.7.1.150-RXN)
   enzyme: phosphatidylinositol-3-phosphate 5-kinase, encoded by PIKFYVE; evidence: experimental, PMID 17956977. Note: Phosphatidylinositol-3,5 bisphosphosphate is vital in the differentiation and development of multicellular organisms. This compound is synthesized from a 1-phosphatidyl-1D-myo-inositol 3-phosphate only by the very large enzyme, FYVE finger-containing phosphoinositide kinase. A knockout of this enzyme or its associated regulator Vac14 is lethal [PMID 17956977]. In addition to a C-terminally positioned catalytic domain, this protein harbors a FYVE finger domain, which is essential for targeting the protein to phosphatidyl-inositol 3-phosphate located within intracellular membranes [PMID 11706043]. The protein forms a complex with the regulator Vac14 (ArPIKfyve) and the phosphatidylinositol 3,5-bisphosphate 5-phosphatase (Sac3 or FIG4) [PMID 17556371, 18950639]. Mutations in the HS03825 gene are associated with François-Neetens mouchetée fleck corneal dystrophy [PMID 15902656].
   follows step 5
8. H2O + 1-phosphatidyl-1D-myo-inositol 3,5-bisphosphate => a 1-phosphatidyl-1D-myo-inositol 5-phosphate + phosphate (EC 3.1.3.-; RXN-10958)
   enzyme: phosphatidylinositol-3,5-bisphosphate 3-phosphatase, encoded by MTMR3; activated by a 1-phosphatidyl-1D-myo-inositol 5-phosphate (allosteric); evidence: experimental, PMID 11676921. Note: myotubularin-related protein 3 is a member of the myotubalarin family of dual specificity protein phosphatases, which includes 14 isoforms in humans, some of which are inactive. Members of this family are dual-specificity protein phosphatases that can dephosphorylate proteins at serine, threonine, and tyrosine residues [PMID 11846405, 9736772]. MTMR3 is structurally similar to myotubularin but in addition contains a FYVE domain, a double zinc finger motif [PMID 10733931] which specifically binds phosphatidylinositol-3-phosphate as well as phosphatidylinositol-3,5-bisphosphate [PMID 11676921]. The protein has been observed to have a perinuclear, possibly membrane-bound, distribution in cells, but it has also been found free in the cytoplasm. Three transcript variants encoding three different isoforms have been found for this gene [PMID 10733931].
   enzyme: phosphatidylinositol-3,5-bisphosphate 3-phosphatase, encoded by MTMR14; evidence: experimental, PMID 17008356. Note: myotubularin-related protein 14 is a member of the myotubalarin family of dual specificity protein phosphatases, which includes 14 isoforms in humans, some of which are inactive. Members of this family are dual-specificity protein phosphatases that can dephosphorylate proteins at serine, threonine, and tyrosine residues [PMID 11846405, 9736772]. The HS08920 gene was found based on its homology to the MTM1 gene, encoding myotubularin [PMID 17008356]. The gene, which was originally named hJUMPY, harbored a predicted PTP/DSP domain and contained the canonical CX5R consensus present in all active PTP/DSPs such as PTP1B and in PPIn phosphatases such as HS10404. The protein efficiently dephosphorylated a 1-phosphatidyl-1D-myo-inositol 3-phosphate and 1-phosphatidyl-1D-myo-inositol 3,5-bisphosphate in vitro and ex vivo [PMID 17008356].
9. a 1-phosphatidyl-1D-myo-inositol 5-phosphate + ATP => ADP + a 1-phosphatidyl-1D-myo-inositol 4,5-bisphosphate + H+ (EC 2.7.1.149; 2.7.1.149-RXN)
   enzyme: phosphatidylinositol-5-phosphate 4-kinase, encoded by PIP4K2A; inhibited by heparin; located in membrane; evidence: experimental, PMID 9367159, 2538472. Note: phosphatidylinositol-5-phosphate 4-kinase used to be classified as a type II phosphatidylinositol-4-phosphate 5-kinase [PMID 7852364]. The enzyme has been purified as such from bovine and human erythrocytes, and found to be a 53 kDa protein [PMID 2170402]. Unlike the type I enzyme, the type II enzymes (three isoforms are known) are not stimulated by phosphatidate [PMID 2170402]. Large amounts of the enzyme have been found in various tissues, particularly brain, red cells and platelets [PMID 2538472, 8978678]. It was later shown that the enzyme's substrate is actually a 1-phosphatidyl-1D-myo-inositol 5-phosphate, and that it phosphorylates the D-4 position [PMID 9367159]. That study also showed that a 1-phosphatidyl-1D-myo-inositol 3-phosphate can also be a substrate, with lower activity. This enzyme exists in most multicellular eukaryotes, but is missing from unicellular organisms [PMID 12897244]. The HS07693 gene, encoding the enzyme, has been cloned by two different labs at about the same time [PMID 7639683, 7852364]. It is homologous to two S. cerevisiae genes, Mss4p and Fab1p [PMID 7852364]. The amino acid sequence of this enzyme does not show homology to other kinases, but the recombinant protein does exhibit kinase activity.
   enzyme: Phosphatidylinositol-5-phosphate 4-kinase type-2 gamma, encoded by PIP4K2C
   follows step 4
